Protein translocation > nucleus > nucleocytoplasmic transport > nuclear pore complex (NPC) > outer ring > scaffold nucleoporin (ALADIN)
Lupinus albus, MapMan bin assignment (PLAZA 5.0)

Identifier: 23.5.1.1.1.8
Parent bin: Protein translocation > nucleus > nucleocytoplasmic transport > nuclear pore complex (NPC) > outer ring

Genes assigned to this bin (2):
- Lalb_Chr22g0357991
- Lalb_Chr22g0358001
